Pathway: Teichoic acid biosynthesis - Skermanella rosea
KEGG pathway sroe00552
Organism: Skermanella rosea (Prokaryotes > Bacteria > Alphaproteobacteria > Skermanella)
Projected from a reference pathway through KEGG orthologs, so not all of it need apply to this organism.
Class: Metabolism > Glycan biosynthesis and metabolism

Reactions:
- N-Acetyl-alpha-D-glucosaminyl-diphospho-ditrans,octacis-undecaprenol + UDP-N-acetyl-D-mannosamine => N-Acetyl-beta-D-mannosaminyl-(1->4)-N-acetyl-alpha-D-glucosaminyl-diphospho-ditrans,octacis-undecaprenol. UDP-N-acetyl-D-mannosamine + N-Acetyl-alpha-D-glucosaminyl-diphospho-ditrans,octacis-undecaprenol <=> N-Acetyl-beta-D-mannosaminyl-(1->4)-N-acetyl-alpha-D-glucosaminyl-diphospho-ditrans,octacis-undecaprenol + UDP (R06129, EC 2.4.1.187). Catalysed by N-acetylglucosaminyldiphosphoundecaprenol N-acetyl-beta-D-mannosaminyltransferase: JL101_033215.
